Aminoacyl-tRNA biosynthesis - Anaeromyxobacter paludicola
KEGG pathway apau00970
Organism: Anaeromyxobacter paludicola (Prokaryotes > Bacteria > Myxococcota > Anaeromyxobacter)
Derived from the reference map by orthology, which does not show that the pathway is active here.
Class: Genetic Information Processing > Translation

## Reactions
* L-Tyrosine => L-Tyrosyl-tRNA(Tyr). ATP + L-Tyrosine + tRNA(Tyr) <=> AMP + Diphosphate + L-Tyrosyl-tRNA(Tyr) (R02918, EC 6.1.1.1). Catalysed by tyrosyl-tRNA synthetase: tyrS (AMPC_14850).
* L-Alanine => L-Alanyl-tRNA. ATP + L-Alanine + tRNA(Ala) <=> AMP + Diphosphate + L-Alanyl-tRNA (R03038, EC 6.1.1.7). Catalysed by alanyl-tRNA synthetase: AMPC_04130, alaS (AMPC_34030).
* L-Arginine => L-Arginyl-tRNA(Arg). ATP + L-Arginine + tRNA(Arg) <=> AMP + Diphosphate + L-Arginyl-tRNA(Arg) (R03646, EC 6.1.1.19). Catalysed by arginyl-tRNA synthetase: argS (AMPC_09430).
* L-Asparagine => L-Asparaginyl-tRNA(Asn). ATP + L-Asparagine + tRNA(Asn) <=> AMP + Diphosphate + L-Asparaginyl-tRNA(Asn) (R03648, EC 6.1.1.22). Catalysed by asparaginyl-tRNA synthetase: asnS (AMPC_13980).
* L-Asparaginyl-tRNA(Asn) => L-Aspartyl-tRNA(Asn). L-Asparaginyl-tRNA(Asn) + L-Glutamate + Orthophosphate + ADP <=> L-Aspartyl-tRNA(Asn) + L-Glutamine + ATP + H2O (R04212, EC 6.3.5.6). Catalysed by aspartyl-tRNA(Asn)/glutamyl-tRNA(Gln) amidotransferase subunit A: AMPC_22900, gatA (AMPC_30130); aspartyl-tRNA(Asn)/glutamyl-tRNA(Gln) amidotransferase subunit B: gatB (AMPC_30150); aspartyl-tRNA(Asn)/glutamyl-tRNA(Gln) amidotransferase subunit C: gatC (AMPC_30120).
* L-Cysteine => L-Cysteinyl-tRNA(Cys). ATP + L-Cysteine + tRNA(Cys) <=> AMP + Diphosphate + L-Cysteinyl-tRNA(Cys) (R03650, EC 6.1.1.16). Catalysed by cysteinyl-tRNA synthetase: cysS (AMPC_11950).
* L-Glutamine => Glutaminyl-tRNA. ATP + L-Glutamine + tRNA(Gln) <=> AMP + Diphosphate + Glutaminyl-tRNA (R03652, EC 6.1.1.18). Catalysed by glutaminyl-tRNA synthetase: AMPC_01110.
* Glutaminyl-tRNA => L-Glutamyl-tRNA(Gln). Glutaminyl-tRNA + L-Glutamate + Orthophosphate + ADP <=> L-Glutamyl-tRNA(Gln) + L-Glutamine + ATP + H2O (R03905, EC 6.3.5.7). Catalysed by aspartyl-tRNA(Asn)/glutamyl-tRNA(Gln) amidotransferase subunit A: AMPC_22900, gatA; aspartyl-tRNA(Asn)/glutamyl-tRNA(Gln) amidotransferase subunit B: gatB; aspartyl-tRNA(Asn)/glutamyl-tRNA(Gln) amidotransferase subunit C: gatC.
* Glycine => Glycyl-tRNA(Gly). ATP + Glycine + tRNA(Gly) <=> AMP + Diphosphate + Glycyl-tRNA(Gly) (R03654, EC 6.1.1.14). Catalysed by glycyl-tRNA synthetase alpha chain: glyQ (AMPC_11590); glycyl-tRNA synthetase beta chain: glyS (AMPC_11580).
* L-Histidine => L-Histidyl-tRNA(His). ATP + L-Histidine + tRNA(His) <=> AMP + Diphosphate + L-Histidyl-tRNA(His) (R03655, EC 6.1.1.21). Catalysed by histidyl-tRNA synthetase: hisS (AMPC_09540).
* L-Isoleucine => L-Isoleucyl-tRNA(Ile). ATP + L-Isoleucine + tRNA(Ile) <=> AMP + Diphosphate + L-Isoleucyl-tRNA(Ile) (R03656, EC 6.1.1.5). Catalysed by isoleucyl-tRNA synthetase: ileS (AMPC_28450).
* L-Leucine => L-Leucyl-tRNA. ATP + L-Leucine + tRNA(Leu) <=> AMP + Diphosphate + L-Leucyl-tRNA (R03657, EC 6.1.1.4). Catalysed by leucyl-tRNA synthetase: leuS (AMPC_13970).
* L-Lysine => L-Lysyl-tRNA. ATP + L-Lysine + tRNA(Lys) <=> AMP + Diphosphate + L-Lysyl-tRNA (R03658, EC 6.1.1.6). Catalysed by lysyl-tRNA synthetase, class II: lysS (AMPC_14560).
* L-Methionine => L-Methionyl-tRNA. ATP + L-Methionine + tRNA(Met) <=> AMP + Diphosphate + L-Methionyl-tRNA (R03659, EC 6.1.1.10). Catalysed by methionyl-tRNA synthetase: metG (AMPC_11500).
* L-Methionyl-tRNA + 10-Formyltetrahydrofolate <=> Tetrahydrofolate + N-Formylmethionyl-tRNA (R03940, EC 2.1.2.9). Catalysed by methionyl-tRNA formyltransferase: fmt (AMPC_23800).
* L-Phenylalanine => L-Phenylalanyl-tRNA(Phe). ATP + L-Phenylalanine + tRNA(Phe) <=> AMP + Diphosphate + L-Phenylalanyl-tRNA(Phe) (R03660, EC 6.1.1.20). Catalysed by phenylalanyl-tRNA synthetase alpha chain: pheS (AMPC_05640); phenylalanyl-tRNA synthetase beta chain: pheT (AMPC_05650).
* L-Proline => L-Prolyl-tRNA(Pro). ATP + L-Proline + tRNA(Pro) <=> AMP + Diphosphate + L-Prolyl-tRNA(Pro) (R03661, EC 6.1.1.15). Catalysed by prolyl-tRNA synthetase: proS (AMPC_23070).
* L-Serine => L-Seryl-tRNA(Ser). ATP + L-Serine + tRNA(Ser) <=> AMP + Diphosphate + L-Seryl-tRNA(Ser) (R03662, EC 6.1.1.11). Catalysed by seryl-tRNA synthetase: serS (AMPC_33390).
* L-Threonine => L-Threonyl-tRNA(Thr). ATP + L-Threonine + tRNA(Thr) <=> AMP + Diphosphate + L-Threonyl-tRNA(Thr) (R03663, EC 6.1.1.3). Catalysed by threonyl-tRNA synthetase: thrS (AMPC_05530).
* L-Tryptophan => L-Tryptophanyl-tRNA(Trp). ATP + L-Tryptophan + tRNA(Trp) <=> AMP + Diphosphate + L-Tryptophanyl-tRNA(Trp) (R03664, EC 6.1.1.2). Catalysed by tryptophanyl-tRNA synthetase: trpS (AMPC_07500).
* L-Valine => L-Valyl-tRNA(Val). ATP + L-Valine + tRNA(Val) <=> AMP + Diphosphate + L-Valyl-tRNA(Val) (R03665, EC 6.1.1.9). Catalysed by valyl-tRNA synthetase: valS (AMPC_03460).
* L-Aspartate => L-Aspartyl-tRNA(Asp). tRNA(Asp) + L-Aspartate + ATP <=> L-Aspartyl-tRNA(Asp) + Diphosphate + AMP (R05577, EC 6.1.1.12). Catalysed by aspartyl-tRNA synthetase: aspS (AMPC_01850).
* L-Glutamate => L-Glutamyl-tRNA(Glu). tRNA(Glu) + L-Glutamate + ATP <=> L-Glutamyl-tRNA(Glu) + Diphosphate + AMP (R05578, EC 6.1.1.17). Catalysed by glutamyl-tRNA synthetase: gltX (AMPC_01120), gluQ (AMPC_25490).
* L-Serine => L-Seryl-tRNA(Sec). ATP + L-Serine + tRNA(Sec) <=> AMP + Diphosphate + L-Seryl-tRNA(Sec) (R08218, EC 6.1.1.11). Catalysed by seryl-tRNA synthetase: serS.
* L-Seryl-tRNA(Sec) => L-Selenocysteinyl-tRNA(Sec). L-Seryl-tRNA(Sec) + Selenophosphoric acid <=> L-Selenocysteinyl-tRNA(Sec) + Orthophosphate (R08219, EC 2.9.1.1). Catalysed by L-seryl-tRNA(Ser) seleniumtransferase: selA (AMPC_32710).

## Other genes on the map
* AMPC_t00050: tRNA-Ala [K14218]
* AMPC_t00270: tRNA-Ala [K14218]
* AMPC_t00210: tRNA-Ala [K14218]
* AMPC_t00500: tRNA-Ala [K14218]
* AMPC_t00010: tRNA-Arg [K14219]
* AMPC_t00380: tRNA-Arg [K14219]
* AMPC_t00190: tRNA-Arg [K14219]
* AMPC_t00440: tRNA-Arg [K14219]
* AMPC_t00460: tRNA-Arg [K14219]
* AMPC_t00200: tRNA-Asn [K14220]
* AMPC_t00340: tRNA-Asp [K14221]
* AMPC_t00020: tRNA-Cys [K14222]
* AMPC_t00040: tRNA-Gln [K14223]
* AMPC_t00350: tRNA-Gln [K14223]
* AMPC_t00030: tRNA-Glu [K14224]
* AMPC_t00250: tRNA-Glu [K14224]
* AMPC_t00370: tRNA-Gly [K14225]
* AMPC_t00300: tRNA-Gly [K14225]
* AMPC_t00140: tRNA-Gly [K14225]
* AMPC_t00450: tRNA-His [K14226]
* AMPC_t00220: tRNA-Ile [K14227]
* AMPC_t00490: tRNA-Ile [K14227]
* AMPC_t00480: tRNA-Leu [K14228]
* AMPC_t00320: tRNA-Leu [K14228]
* AMPC_t00180: tRNA-Leu [K14228]
* AMPC_t00170: tRNA-Leu [K14228]
* AMPC_t00470: tRNA-Lys [K14229]
* AMPC_t00230: tRNA-Lys [K14229]
* AMPC_t00060: tRNA-fMet [K14230]
* AMPC_t00090: tRNA-Met [K14230]
* AMPC_t00310: tRNA-Ile [K14230]
* AMPC_t00360: tRNA-Phe [K14231]
* AMPC_t00430: tRNA-Pro [K14232]
* AMPC_t00280: tRNA-Pro [K14232]
* AMPC_t00260: tRNA-Pro [K14232]
* AMPC_t00390: tRNA-Ser [K14233]
* AMPC_t00420: tRNA-Ser [K14233]
* AMPC_t00410: tRNA-Ser [K14233]
* AMPC_t00400: tRNA-Ser [K14233]
* AMPC_t00160: tRNA-Thr [K14234]
* AMPC_t00100: tRNA-Thr [K14234]
* AMPC_t00130: tRNA-Thr [K14234]
* AMPC_t00120: tRNA-Trp [K14235]
* AMPC_t00150: tRNA-Tyr [K14236]
* AMPC_t00070: tRNA-Val [K14237]
* AMPC_t00330: tRNA-Val [K14237]
* AMPC_t00110: tRNA-Val [K14237]
* AMPC_t00080: tRNA-Sec [K14238]
